Pathway: D-Amino acid metabolism - Lucilia sericata (common green bottle fly)
KEGG pathway lsq00470
Organism: Lucilia sericata (common green bottle fly) (Eukaryotes > Animals > Insects > Diptera)
The steps and any description are KEGG's general ones. This genome's genes are matched to them by orthology.
Class: Metabolism > Metabolism of other amino acids

Reactions:
- cis-4-Hydroxy-D-proline => 1-Pyrroline-4-hydroxy-2-carboxylate. cis-4-Hydroxy-D-proline + Oxygen <=> 1-Pyrroline-4-hydroxy-2-carboxylate + Hydrogen peroxide (R04221, EC 1.4.3.3). Catalysed by D-amino-acid oxidase: Daao2 (119610684).
- D-Ornithine => 5-Amino-2-oxopentanoic acid. D-Ornithine + H2O + Oxygen <=> 5-Amino-2-oxopentanoic acid + Ammonia + Hydrogen peroxide (R02457, EC 1.4.3.3). Catalysed by D-amino-acid oxidase: Daao2.
- D-Arginine => 5-Guanidino-2-oxopentanoate. D-Arginine + H2O + Oxygen <=> 5-Guanidino-2-oxopentanoate + Ammonia + Hydrogen peroxide (R02923, EC 1.4.3.3). Catalysed by D-amino-acid oxidase: Daao2.
- D-Aspartate => Oxaloacetate. D-Aspartate + H2O + Oxygen <=> Oxaloacetate + Ammonia + Hydrogen peroxide (R00359, EC 1.4.3.1). Catalysed by D-aspartate oxidase: Daao1 (119607771).
- D-Glutamine => D-Glutamate. D-Glutamine + H2O <=> D-Glutamate + Ammonia (R01579, EC 3.5.1.2). Catalysed by glutaminase: GLS (119610584).
- D-Proline => 1-Pyrroline-2-carboxylate. D-Proline + Oxygen <=> 1-Pyrroline-2-carboxylate + Hydrogen peroxide (R02894, EC 1.4.3.3). Catalysed by D-amino-acid oxidase: Daao2.
